cokagem C.okamuranus carotenoid curated: canavanine biosynthesis
Organism: Cladosiphon okamuranus
3 reactions and 3 genes.

1. RXN-9
   L-canaline + carbamoyl phosphate => phosphate + O-ureido-L-homoserine  (cytosol)
   Genes: g7757.t1

2. canavaninosuccinate synthetase (RXN-10)
   O-ureido-L-homoserine + ATP + L-aspartate => canavaninosuccinate + AMP + H+ + diphosphate  (cytosol)
   Genes: g16293.t1

3. argininosuccinate lyase (RXN-22)
   canavaninosuccinate => fumarate + L-canavanine  (cytosol)
   Genes: g4758.t1

Genes: g16293.t1, g4758.t1, g7757.t1